Organism: Glycine max
Source: MapMan bin assignment (PLAZA 5.0)

Genes assigned to this bin (3):
- LOC100777225 (peptide chain release factor APG3, chloroplastic)
- LOC100800412 (peptide chain release factor 1, mitochondrial)
- LOC100805037 (peptide chain release factor APG3, chloroplastic)

MapMan bin: Protein biosynthesis > organelle machinery > translation termination > peptide chain release factor (PrfA)
Identifier: 17.7.5.1
Parent bin: Protein biosynthesis > organelle machinery > translation termination
